# K4BNT8
Organism: Solanum lycopersicum

Receptors in cell-cell communication lists:
- K4CUG9: listed by PlantPhoneDB; from orthologs
- K4CUH0: listed by PlantPhoneDB; from orthologs
- K4CUH1: listed by PlantPhoneDB; from orthologs